IMP biosynthesis via de novo pathway in Alteromonas pelagimontana

Class: Purine metabolism. Proteins placed by automatic annotation (unreviewed entries).

Sub-pathway: IMP from 5-formamido-1-(5-phospho-D-ribosyl)imidazole-4-carboxamide
Step 1 of 1: IMP cyclohydrolase (EC 3.5.4.10); phosphoribosylaminoimidazolecarboxamide formyltransferase (EC 2.1.2.3). Genes: purH (CA267_008400, A0A6M4MCM3)
  IMP + H2O = 5-formamido-1-(5-phospho-D-ribosyl)imidazole-4-carboxamide [RHEA:18445]
  (6R)-10-formyltetrahydrofolate + 5-amino-1-(5-phospho-beta-D-ribosyl)imidazole-4-carboxamide = 5-formamido-1-(5-phospho-D-ribosyl)imidazole-4-carboxamide + (6S)-5,6,7,8-tetrahydrofolate [RHEA:22192]

Sub-pathway: N(1)-(5-phospho-D-ribosyl)glycinamide from 5-phospho-alpha-D-ribose 1-diphosphate
Step 1 of 2: amidophosphoribosyltransferase (EC 2.4.2.14). Genes: purF (CA267_016495, A0A6M4MGC1)
  5-phospho-beta-D-ribosylamine + L-glutamate + diphosphate = 5-phospho-alpha-D-ribose 1-diphosphate + L-glutamine + H2O [RHEA:14905]
Step 2 of 2: phosphoribosylamine--glycine ligase (EC 6.3.4.13). Genes: purD (CA267_008410, A0A6M4MCK0)
  5-phospho-beta-D-ribosylamine + glycine + ATP = N(1)-(5-phospho-beta-D-ribosyl)glycinamide + ADP + phosphate + H(+) [RHEA:17453]

Sub-pathway: N(2)-formyl-N(1)-(5-phospho-D-ribosyl)glycinamide from N(1)-(5-phospho-D-ribosyl)glycinamide (10-formyl THF route)
Step 1 of 1: phosphoribosylglycinamide formyltransferase 1 (EC 2.1.2.2). Genes: purN (CA267_000500, A0A6M4M866)
  N(1)-(5-phospho-beta-D-ribosyl)glycinamide + (6R)-10-formyltetrahydrofolate = N(2)-formyl-N(1)-(5-phospho-beta-D-ribosyl)glycinamide + (6S)-5,6,7,8-tetrahydrofolate + H(+) [RHEA:15053]

Sub-pathway: N(2)-formyl-N(1)-(5-phospho-D-ribosyl)glycinamide from N(1)-(5-phospho-D-ribosyl)glycinamide (formate route)
Step 1 of 1: phosphoribosylglycinamide formyltransferase 2 (EC 6.3.1.21). Genes: purT (CA267_012010, A0A6M4ME27)
  N(1)-(5-phospho-beta-D-ribosyl)glycinamide + formate + ATP = N(2)-formyl-N(1)-(5-phospho-beta-D-ribosyl)glycinamide + ADP + phosphate + H(+) [RHEA:24829]

Sub-pathway: 5-amino-1-(5-phospho-D-ribosyl)imidazole from N(2)-formyl-N(1)-(5-phospho-D-ribosyl)glycinamide
Step 1 of 2: phosphoribosylformylglycinamidine synthase (EC 6.3.5.3). Genes: purL (CA267_014010, A0A6M4MF60)
  N(2)-formyl-N(1)-(5-phospho-beta-D-ribosyl)glycinamide + L-glutamine + ATP + H2O = 2-formamido-N(1)-(5-O-phospho-beta-D-ribosyl)acetamidine + L-glutamate + ADP + phosphate + H(+) [RHEA:17129]
Step 2 of 2: phosphoribosylformylglycinamidine cyclo-ligase (EC 6.3.3.1). Genes: purM (CA267_000495, A0A6M4M825)
  2-formamido-N(1)-(5-O-phospho-beta-D-ribosyl)acetamidine + ATP = 5-amino-1-(5-phospho-beta-D-ribosyl)imidazole + ADP + phosphate + H(+) [RHEA:23032]

Sub-pathway: 5-amino-1-(5-phospho-D-ribosyl)imidazole-4-carboxylate from 5-amino-1-(5-phospho-D-ribosyl)imidazole (N5-CAIR route)
Step 1 of 2: 5-(carboxyamino)imidazole ribonucleotide synthase (EC 6.3.4.18). Genes: purK (CA267_006770, A0A6M4MBU0)
  5-amino-1-(5-phospho-beta-D-ribosyl)imidazole + hydrogencarbonate + ATP = 5-carboxyamino-1-(5-phospho-D-ribosyl)imidazole + ADP + phosphate + 2 H(+) [RHEA:19317]
Step 2 of 2: 5-(carboxyamino)imidazole ribonucleotide mutase (EC 5.4.99.18). Genes: purE (CA267_006775, A0A6M4MCF1)
  5-carboxyamino-1-(5-phospho-D-ribosyl)imidazole + H(+) = 5-amino-1-(5-phospho-D-ribosyl)imidazole-4-carboxylate [RHEA:13193]

Sub-pathway: 5-amino-1-(5-phospho-D-ribosyl)imidazole-4-carboxamide from 5-amino-1-(5-phospho-D-ribosyl)imidazole-4-carboxylate
Step 1 of 2: phosphoribosylaminoimidazolesuccinocarboxamide synthase (EC 6.3.2.6). Genes: purC (CA267_000415, A0A6M4MB32)
  5-amino-1-(5-phospho-D-ribosyl)imidazole-4-carboxylate + L-aspartate + ATP = (2S)-2-[5-amino-1-(5-phospho-beta-D-ribosyl)imidazole-4-carboxamido]succinate + ADP + phosphate + 2 H(+) [RHEA:22628]
Step 2 of 2: adenylosuccinate lyase (EC 4.3.2.2). Genes: purB (CA267_017480, A0A6M4MH60)
  N(6)-(1,2-dicarboxyethyl)-AMP = fumarate + AMP [RHEA:16853]
  (2S)-2-[5-amino-1-(5-phospho-beta-D-ribosyl)imidazole-4-carboxamido]succinate = 5-amino-1-(5-phospho-beta-D-ribosyl)imidazole-4-carboxamide + fumarate [RHEA:23920]

Sub-pathway: formate from 10-formyl-5,6,7,8-tetrahydrofolate
Step 1 of 1: formyltetrahydrofolate deformylase (EC 3.5.1.10). Genes: purU (CA267_007375, A0A6M4MDA2)
  (6R)-10-formyltetrahydrofolate + H2O = (6S)-5,6,7,8-tetrahydrofolate + formate + H(+) [RHEA:19833]
